Polyketide sugar unit biosynthesis in Mycobacterium celatum
Subsystem of 28045.6 (emmamglass/ProbioticsAndWomensHealth), a genome-scale metabolic model of Mycobacterium celatum. It holds 3 reactions and 2 genes.
The model file names no subsystems; reactions are grouped by the subsystem or pathway that their identifiers have in BiGG, VMH, KEGG or MetaCyc, so a group may be only a fragment of its pathway.
Gene identifiers with a prefix, such as she:Shewmr4_1321, appear to be sequence matches in KEGG and can belong to other species.

- dTDP-4-amino-4,6-dideoxy-D-glucose + 2-Oxoglutarate <-> L-Glutamate + dTDP-4-oxo-6-deoxy-D-glucose in the cytosol. dTDP-4-amino-4,6-dideoxy-D-glucose:2-oxoglutarate aminotransferase (EC 2.6.1.33), encoded by she:Shewmr4_1321.
- dTDP-4-oxo-6-deoxy-D-glucose -> dTDP 1-ester with (6R)-5,6-dihydro-4-hydroxy-6-methyl-5-oxo-2H-pyran + H2O in the cytosol. rxn04290 (EC 4.2.1.-), encoded by ag:ABV49606.
- dTDP-4-oxo-6-deoxy-D-glucose -> dTDP-3,4-dioxo-2,6-dideoxy-D-glucose + H2O in the cytosol. rxn06929 (EC 4.2.1.-, 4.2.1.159), encoded by ag:ABV49606.